Organism: Natronobeatus ordinarius WLHSJ27, genome GCF_024362485.1 (Euryarchaeota); 36 of 67 orthologous groups of one pathway present.

- DusA, tRNA-dihydrouridine synthase (COG0042; EC 1.3.1.91): NMQ09_RS10405 (WP_255194514.1, 253 aa)
- MiaB, tRNA A37 methylthiotransferase MiaB (COG0621; EC 2.8.4.3): NMQ09_RS00460 (WP_255192499.1, 417 aa)
- TsaC, tRNA A37 threonylcarbamoyladenosine synthetase subunit TsaC/SUA5/YrdC (COG0009; EC 2.7.7.87): NMQ09_RS05020 (WP_255193349.1, 193 aa)
- TsaD, tRNA A37 threonylcarbamoyltransferase TsaD (COG0533; EC 2.3.1.234): NMQ09_RS08385 (WP_255194139.1, 539 aa)
- Bud32, tRNA A37 threonylcarbamoyltransferase component Bud32 (COG3642): NMQ09_RS08385 (WP_255194139.1, 539 aa), NMQ09_RS14370 (WP_255191268.1, 269 aa)
- Pcc1, tRNA A37 threonylcarbamoyladenosine modification (KEOPS) complex,  Pcc1 subunit (COG2892): NMQ09_RS06735 (WP_255193792.1, 87 aa)
- Trm11, tRNA G10 N-methylase Trm11 (COG1041; EC 2.1.1.214): NMQ09_RS02030 (WP_255192788.1, 353 aa)
- MnmE, tRNA U34 5-carboxymethylaminomethyl modifying GTPase MnmE/TrmE (COG0486): NMQ09_RS01885 (WP_255192761.1, 212 aa)
- QueC, 7-cyano-7-deazaguanine synthase (queuosine biosynthesis) (COG0603; EC 6.3.4.20): NMQ09_RS12815 (WP_255190973.1, 245 aa)
- QueD, 6-pyruvoyl-tetrahydropterin synthase (COG0720; EC 4.1.2.50): NMQ09_RS12035 (WP_255190824.1, 126 aa), NMQ09_RS12805 (WP_255190971.1, 162 aa)
- QueE, 7-carboxy-7-deazaguanine synthase NrdG/QueE (COG0602; EC:4.3.99.3): NMQ09_RS12810 (WP_255190972.1, 257 aa)
- CCA1, tRNA nucleotidyltransferase (CCA-adding enzyme) (COG1746; EC 2.7.7.72): NMQ09_RS03555 (WP_255193072.1, 50 aa), NMQ09_RS03570 (WP_255193075.1, 468 aa)
- Cgi121, tRNA threonylcarbamoyladenosine modification (KEOPS) complex,  Cgi121 subunit (COG1617): NMQ09_RS01390 (WP_255192668.1, 164 aa)
- Gcd14, tRNA A58 N-methylase Trm61 (COG2519; EC 2.1.1.220): NMQ09_RS11240 (WP_255190673.1, 248 aa)
- Pus10, tRNA U54 and U55 pseudouridine synthase Pus10 (COG1258; EC 5.4.99.25): NMQ09_RS19680 (WP_255192265.1, 444 aa)
- SEN2, tRNA splicing endonuclease subunit SEN34 (COG1676; EC 4.6.1.16): NMQ09_RS03625 (WP_255193085.1, 345 aa)
- Tgt, Queuine/archaeosine tRNA-ribosyltransferase (COG0343; EC 2.4.2.29): NMQ09_RS17115 (WP_255191790.1, 492 aa)
- TiaS, tRNA(Ile2) C34 agmatinyltransferase TiaS (COG1571; EC 6.3.4.22): NMQ09_RS13605 (WP_255191124.1, 435 aa)
- TilS, tRNA(Ile)-lysidine synthase TilS/MesJ or tRNA-C32 2-thiocytidine synthase TtcA (COG0037; EC 6.3.4.19;EC 2.8.1.-): NMQ09_RS19110 (WP_255192158.1, 321 aa)
- TmcA, tRNA(Met) C34 N-acetyltransferase TmcA (COG1444; EC 2.3.1.193): NMQ09_RS15670 (WP_255191521.1, 746 aa)
- Trm4, tRNA-C34 or C48 C5-methylase Trm4/Trm9 (COG0144; EC:2.1.1.229;EC 2.1.1.-): NMQ09_RS12250 (WP_255190864.1, 302 aa)
- Trm5, tRNA-G37 N-methylase Trm5 (COG2520; EC 2.1.1.228): NMQ09_RS02580 (WP_255192889.1, 388 aa), NMQ09_RS11090 (WP_255190645.1, 326 aa)
- Trm7, tRNA-C32/G34 (ribose-2'-O)-methylase Trm7 (COG0293; EC 2.1.1.205): NMQ09_RS01305 (WP_255192651.1, 258 aa)
- TrmJ, tRNA-C32,U32 (ribose-2'-O)-methylase TrmJ or a related methyltransferase (COG0565; EC 2.1.1.200): NMQ09_RS09725 (WP_255194388.1, 259 aa)
- Dcm, tRNA-C38 C5-methylase DNMT2/TRDMT1 (COG0270; EC 2.1.1.204): NMQ09_RS20495 (WP_255194689.1, 462 aa), NMQ09_RS21030 (WP_255194679.1, 746 aa)
- CmoM, tRNA-U34 5-carboxymethoxyuridine methylase CmoM (COG2227; EC:2.1.1.-): NMQ09_RS01420 (WP_255192674.1, 267 aa), NMQ09_RS09890 (WP_255194418.1, 210 aa)
- TrmN6, tRNA1(Val) A37 N6-methylase TrmN6 (COG4123; EC 2.1.1.223): NMQ09_RS02100 (WP_255192802.1, 257 aa)
- TrmO, tRNA (Thr-GGU) A37 N6-methylase (COG1720; EC 2.1.1.-): NMQ09_RS20285 (WP_255192380.1, 163 aa)
- TrmR, tRNA 5-hydroxyU34 O-methylase TrmR/YrrM (COG4122; EC 2.1.1.-): NMQ09_RS05630 (WP_255193465.1, 310 aa), NMQ09_RS14730 (WP_255191339.1, 226 aa)
- TrmY, tRNA pseudouridine-54 N-methylase (COG1901; EC 2.1.1.257): NMQ09_RS20075 (WP_255192340.1, 198 aa)
- Trm1, tRNA-G26 N,N-dimethylase Trm1 (COG1867; EC 2.1.1.216): NMQ09_RS05145 (WP_255193374.1, 372 aa)
- TruA, tRNA-U38,U39,U40 pseudouridine synthase TruA (COG0101; EC 5.4.99.12): NMQ09_RS10435 (WP_255194520.1, 278 aa)
- TruB, tRNA-U55 pseudouridine synthase TruB (COG0130; EC 5.4.99.25): NMQ09_RS10395 (WP_255194512.1, 300 aa)
- TruD, tRNA(Glu) U13 pseudouridine synthase TruD (COG0585; EC 5.4.99.27): NMQ09_RS08745 (WP_255194207.1, 444 aa)
- Tyw1, Wyosine [tRNA(Phe)-imidazoG37] synthetase (COG0731; EC 4.1.3.44): NMQ09_RS18410 (WP_255192029.1, 344 aa)
- , Predicted subunit of tRNA(5-methylaminomethyl-2-thiouridylate) methyltransferase (COG2117): NMQ09_RS08350 (WP_255194132.1, 200 aa)
Not found in this genome: MiaA (COG0324), MiaE (COG4445), TsaB (COG1214), TsaE (COG0802), TcdA (COG1179), TrmB (COG0220), TrmD (COG0336), MnmA (COG0482), MnmC (COG4121), MnmG (COG0445), PcnB (COG0617), QueA (COG0809), QueFC (COG0780), QueG (COG1600), SelU (COG2603), SpoU (COG0566), TadA (COG0590), Tan1 (COG1818), RluF (COG1187), Thg1 (COG4021), TmcAL (COG1323), Trl1 (COG5324), TrmA (COG2265), TrmFO (COG1206), CmoB (COG0500), TapT (COG1187), TrmK (COG2384), TrmL (COG0219), Trm10 (COG2419), Trm14 (COG0116), Tyw3 (COG1590)

Pathway or system: tRNA modification.
